GMP biosynthesis in Hydrogenibacillus schlegelii

Class: Purine metabolism. Proteins placed by automatic annotation (unreviewed entries).

Sub-pathway: GMP from XMP (L-Gln route)
Step 1 of 1: GMP synthase (glutamine-hydrolyzing) (EC 6.3.5.2). Genes: guaA (SA87_01890, A0A132N432)
  XMP + L-glutamine + ATP + H2O = GMP + L-glutamate + AMP + diphosphate + 2 H(+) [RHEA:11680]
